# Brenneria rubrifaciens 6D370

Carbohydrate-active enzymes of this genome, by CAZy family (locus or protein name [GenBank protein]).
Taxonomy ID: 55213
Lineage: cellular organisms; Bacteria; Pseudomonadati; Pseudomonadota; Gammaproteobacteria; Enterobacterales; Pectobacteriaceae; Brenneria
Glycoside Hydrolases (GH) in 31 proteins; GlycosylTransferases (GT) in 39 proteins; Polysaccharide Lyases (PL) in 2 proteins; Carbohydrate Esterases (CE) in 4 proteins; Carbohydrate-Binding Modules (CBM) in 5 proteins

GH1
  EH207_00050 [QCR07087.1]
GH3
  EH207_10700 (BglX) [QCR08960.1]
  EH207_07275 [QCR08331.1]
GH4
  EH207_12855 [QCR09335.1]
  EH207_08040 [QCR10313.1]
  EH207_07385 [QCR08352.1]
GH5+CBM3
  EH207_08115 [QCR08485.1]
GH13
  EH207_13925 (fragment) [QCR09521.1]
  EH207_11745 (TreC) [QCR09139.1]
GH23
  EH207_03505 (MltC) [QCR07683.1]
  EH207_14605 [QCR09645.1]
  EH207_12960 (MltF) [QCR09356.1]
GH23+CBM50+CBM50
  EH207_16330 [QCR09934.1]
GH28
  EH207_12225 [QCR09223.1]
GH31
  EH207_08065 [QCR08475.1]
GH32
  EH207_01405 [QCR07334.1]
  EH207_14905 [QCR09699.1]
GH37
  EH207_07835 (TreF) [QCR08433.1]
GH68
  EH207_01855 [QCR07409.1]
GH73
  EH207_06820 (FlgJ) [QCR08249.1]
GH77
  EH207_00310 [QCR07133.1]
GH102
  EH207_03645 [QCR10268.1]
GH103
  EH207_04410 [QCR07830.1]
GH104
  EH207_16880 [QCR10023.1]
GH105
  EH207_13555 [QCR09451.1]
GH186
  EH207_07100 [QCR10305.1]
GHnc
  EH207_06295 [QCR08160.1]
  EH207_07230 (MltG) [QCR08322.1]
GT1
  EH207_14930 [QCR10391.1]
GT2
  EH207_15395 [QCR09782.1]
  EH207_07105 (MdoH) [QCR08298.1]
  EH207_06935 [QCR10304.1]
  EH207_05875 [QCR08090.1]
  EH207_05845 [QCR08084.1]
  EH207_05870 [QCR08089.1]
GT2+GT4
  EH207_06925 [QCR08267.1]
GT4
  EH207_14935 [QCR09702.1]
  EH207_05895 [QCR08093.1]
  EH207_14940 [QCR09703.1]
  EH207_15350 [QCR10395.1]
  EH207_15360 [QCR09776.1]
GT5
  EH207_15915 (GlgA) [QCR09864.1]
GT8
  EH207_15370 [QCR09778.1]
  EH207_15365 [QCR09777.1]
GT9
  EH207_15345 (RfaQ) [QCR09774.1]
  EH207_15330 (RfaF) [QCR10394.1]
  EH207_15335 (RfaC) [QCR09772.1]
GT19
  EH207_03810 [QCR07738.1]
GT20
  EH207_07840 [QCR08434.1]
GT26
  EH207_16125 [QCR09898.1]
GT28
  EH207_14165 (MurG) [QCR09562.1]
GT30
  EH207_15400 [QCR09783.1]
GT35
  EH207_15910 [QCR09863.1]
  EH207_00305 [QCR07132.1]
GT51
  EH207_13270 [QCR09406.1]
  EH207_00420 [QCR07155.1]
  EH207_01225 [QCR07300.1]
GT56
  EH207_16135 [QCR09900.1]
GT81
  EH207_08810 [QCR08614.1]
GT84+GH189+GH94
  EH207_09775 [QCR08797.1]
GT119
  EH207_05290 (RodA) [QCR07987.1]
  EH207_14170 (FtsW) [QCR09563.1]
GT120
  EH207_16130 [QCR09899.1]
GT121
  EH207_15340 [QCR09773.1]
GTnc
  EH207_06930 [QCR08268.1]
  EH207_05890 [QCR08092.1]
PL1
  EH207_00510 [QCR07169.1]
PL3
  EH207_08475 [QCR08553.1]
CE4
  EH207_02745 (PuuE) [QCR07556.1]
CE9
  EH207_05430 [QCR08008.1]
CE11
  EH207_14135 [QCR10381.1]
CE12
  EH207_12930 [QCR09350.1]
CBM48+GH13
  EH207_15925 (GlgB) [QCR09865.1]
CBM50
  EH207_13470 (NlpD) [QCR09436.1]
CBM50+CBM50
  EH207_14775 (AmiB) [QCR09678.1]